Path2Models BMID000000141392: Novobiocin biosynthesis
Organism: Trichoplax adhaerens
1 reaction and 3 genes.
The model assigns no subsystems; reactions are grouped by the KEGG pathway of their KEGG reaction, so a group may be only a fragment of its pathway. Arrows are two-way because the pipeline did not curate directions.

- 2-oxoglutarate + L-tyrosine zwitterion ⇌ 3-(4-hydroxyphenyl)pyruvate + L-glutamate in the intracellular. L-tyrosine:2-oxoglutarate aminotransferase (EC 2.6.1.1, 2.6.1.5, 2.6.1.57, 2.6.1.9), encoded by TRIADDRAFT_35383 or TRIADDRAFT_51058 or TRIADDRAFT_63196.

Genes: TRIADDRAFT_35383, TRIADDRAFT_51058, TRIADDRAFT_63196